Organism: Shewanella polaris. Proteins placed by automatic annotation (unreviewed entries).

Sub-pathway: acetoacetate from (S)-3-hydroxy-3-methylglutaryl-CoA
Step 1 of 1: hydroxymethylglutaryl-CoA lyase (EC 4.1.3.4). Genes: FH971_06105 (A0A4Y5YDH2)
  (3S)-3-hydroxy-3-methylglutaryl-CoA = acetoacetate + acetyl-CoA [RHEA:24404]

Pathway: (S)-3-hydroxy-3-methylglutaryl-CoA degradation (metabolic intermediate metabolism) in Shewanella polaris.
